# GTF2IRD2B
Organism: Homo sapiens
Evidence: text mining, prediction, high-throughput screens or automatic expansion of pathway diagrams; not curated as such by hand
Identifier: Q6EKJ0
Protein name: General transcription factor II-I repeat domain-containing protein 2B

Text-mined or predicted regulation:
- Transcription factors without a cited paper, each regulates transcription of GTF2IRD2B: EPAS1, ETS1, FOS, GATA3, HNF4A, PRDM14, TFAP2C [PAZAR, DoRothEA confidence D]